FMN biosynthesis in Mucor ambiguus

Class: Cofactor biosynthesis. Proteins placed by automatic annotation (unreviewed entries).

Other members. Genes: MAM1_0150c06628 (A0A0C9LVP5), MAM1_0129c06091 (A0A0C9MH03)
